Organism: Xenopus tropicalis

Receptors in cell-cell communication lists:
1. [this ligand]: listed by ConnectomeDB2025; inferred from the human pair; PMID 25171406, 27068704, 35253643

Ligand: pcdha13